Fcgamma receptor (FCGR) dependent phagocytosis

Organism: Saccharomyces cerevisiae
Source: Reactome R-SCE-2029480; GO: Fc-gamma receptor signaling pathway involved in phagocytosis (GO:0038096)

Inferred computationally, by protein orthology, from the curated human pathway; names of forms and residue numbers follow that pathway's proteins.

Part of: Innate Immune System
Sub-pathways:
- Regulation of actin dynamics for phagocytic cup formation
- Role of phospholipids in phagocytosis

Evidence (PubMed): 16413920, 17050193, 8541526, 12488490

Participating genes (sub-pathways included) (17): ACT1, ARC15, ARC18, ARC19, ARC35, ARC40, ARP2, ARP3, CDC42, CLA4, DPP1, LPP1, PKC1, RHO5, SKM1, SPO14, STE20